Organism: Vaccinium macrocarpon
Source: MapMan bin assignment (PLAZA 5.0)

Genes assigned to this bin (3):
- vmacro00176
- vmacro00177
- vmacro18836

MapMan bin: Carbohydrate metabolism > nucleotide sugar biosynthesis > UDP-D-glucuronic acid biosynthesis > myo-inositol oxidation pathway (MIOP) > myo-inositol oxygenase
Identifier: 3.13.3.2.1
Parent bin: Carbohydrate metabolism > nucleotide sugar biosynthesis > UDP-D-glucuronic acid biosynthesis > myo-inositol oxidation pathway (MIOP)
